Pathway: C5-Branched dibasic acid metabolism - Bacillus tequilensis
KEGG pathway bteq00660
Organism: Bacillus tequilensis (Prokaryotes > Bacteria > Bacilli > Bacillus)
Projected from a reference pathway through KEGG orthologs, so not all of it need apply to this organism.
Only part of this genome's gene assignments is listed here.
Class: Metabolism > Carbohydrate metabolism

[Isoleucine biosynthesis, pyruvate => 2-oxobutanoate (module M00535, partly present)]
(1) Pyruvate => (R)-2-Methylmalate. Reaction R07399.
(2) (R)-2-Methylmalate <=> 2-Methylmaleate. (R)-2-Methylmalate <=> 2-Methylmaleate + H2O (R03896, EC 4.2.1.35). Catalysed by 3-isopropylmalate/(R)-2-methylmalate dehydratase large subunit: leuC (G4P54_14400); 3-isopropylmalate/(R)-2-methylmalate dehydratase small subunit: leuD (G4P54_14395).
(3) 2-Methylmaleate <=> D-erythro-3-Methylmalate. 2-Methylmaleate + H2O <=> D-erythro-3-Methylmalate (R03898, EC 4.2.1.35). Catalysed by 3-isopropylmalate/(R)-2-methylmalate dehydratase large subunit: leuC; 3-isopropylmalate/(R)-2-methylmalate dehydratase small subunit: leuD.
(4) D-erythro-3-Methylmalate <=> 2-Oxobutanoate. 2-Oxobutanoate + CO2 + NADH + H+ <=> D-erythro-3-Methylmalate + NAD+ (R00994, EC 1.1.1.85). Catalysed by 3-isopropylmalate dehydrogenase: leuB (G4P54_14405).

[Further reactions]
* Pyruvate => (S)-2-Acetolactate. (S)-2-Acetolactate + CO2 <=> 2 Pyruvate (R00226, EC 2.2.1.6). Catalysed by acetolactate synthase I/II/III large subunit: ilvB (G4P54_14425), alsS (G4P54_18505); acetolactate synthase I/III small subunit: ilvN (G4P54_14420).
* (S)-2-Acetolactate => (R)-Acetoin. (S)-2-Acetolactate <=> (R)-Acetoin + CO2 (R02948, EC 4.1.1.5). Catalysed by acetolactate decarboxylase: budA (G4P54_18500).
* Itaconate <=> Itaconyl-CoA. ATP + Itaconate + CoA <=> ADP + Orthophosphate + Itaconyl-CoA (R02404, EC 6.2.1.5). Catalysed by succinyl-CoA synthetase alpha subunit: sucD (G4P54_08405); succinyl-CoA synthetase beta subunit: sucC (G4P54_08400).
